Organism: Anacardium occidentale
Source: CashewCyc enzyme list, placed on PMN pathways by enzyme name (computationally predicted pathway/genome database)

Steps:
1. L-aspartate + ATP => L-aspartyl-4-phosphate + ADP (EC 2.7.2.4)
   enzyme: aspartate kinase, encoded by Anaoc.0014s0744, Anaoc.0012s0092, Anaoc.0012s0083, Anaoc.0012s0091, Anaoc.0006s0554, Anaoc.0901s0015, Anaoc.0009s1330
2. L-aspartyl-4-phosphate + NADPH + H+ <=> L-aspartate 4-semialdehyde + phosphate + NADP+ (EC 1.2.1.11)
   enzyme: aspartate-semialdehyde dehydrogenase, encoded by Anaoc.0002s0196, Anaoc.0669s0009
3. L-aspartate 4-semialdehyde + NAD(P)H + H+ => L-homoserine + NAD(P)+ (EC 1.1.1.3)
   enzyme: homoserine dehydrogenase, encoded by Anaoc.0009s1330, Anaoc.0012s0075, Anaoc.0012s0082, Anaoc.0012s0092, Anaoc.0012s0083, Anaoc.0012s0091, Anaoc.0012s0062, Anaoc.0010s1184
4. L-homoserine + ATP => H+ + O-phospho-L-homoserine + ADP (EC 2.7.1.39)
   enzyme: homoserine kinase, encoded by Anaoc.0889s0004, Anaoc.0011s0250
5. L-cysteine + O-phospho-L-homoserine => L-cystathionine + phosphate (EC 2.5.1.48)
   no enzyme is linked to this step in the database
6. L-cystathionine => 2-aminoprop-2-enoate + L-homocysteine (EC 4.4.1.8)
   no enzyme is linked to this step in the database
7. 2-aminoprop-2-enoate => 2-iminopropanoate (spontaneous)
8. 2-iminopropanoate + H2O => pyruvate + ammonium (EC 3.5.99.10; spontaneous)
   enzyme: 2-iminopropanoate deaminase, encoded by Anaoc.0020s0734, Anaoc.0001s2486
9. 5-methyltetrahydropteroyl tri-L-glutamate + L-homocysteine => tetrahydropteroyl tri-L-glutamate + L-methionine (EC 2.1.1.14)
   enzyme: cobalamin-independent homocysteine transmethylase, encoded by Anaoc.0008s0981, Anaoc.1235s0010, Anaoc.1235s0011, Anaoc.0005s0545, Anaoc.0005s1910, Anaoc.0005s0544
   follows step 6
10. pyruvate + L-aspartate 4-semialdehyde => (2S,4S)-4-hydroxy-2,3,4,5-tetrahydrodipicolinate + H2O + H+ (EC 4.3.3.7)
   enzyme: 4-hydroxy-tetrahydrodipicolinate synthase, encoded by Anaoc.0680s0002, Anaoc.0001s1699, Anaoc.0011s1086
   follows step 2
11. (2S,4S)-4-hydroxy-2,3,4,5-tetrahydrodipicolinate + NAD(P)H + H+ => (S)-2,3,4,5-tetrahydrodipicolinate + NAD(P)+ + H2O (EC 1.17.1.8)
   enzyme: 4-hydroxy-tetrahydrodipicolinate reductase, encoded by Anaoc.0881s0002, Anaoc.0011s1226, Anaoc.0018s0294, Anaoc.0016s1368
12. (S)-2,3,4,5-tetrahydrodipicolinate + L-glutamate + H2O + H+ <=> L,L-diaminopimelate + 2-oxoglutarate (EC 2.6.1.83)
   enzyme: L,L-diaminopimelate aminotransferase, encoded by Anaoc.0009s0858, Anaoc.0012s0415, Anaoc.0003s1046, Anaoc.0011s0123
13. L,L-diaminopimelate => meso-diaminopimelate (EC 5.1.1.7)
   enzyme: diaminopimelate epimerase, encoded by Anaoc.0001s0433
14. meso-diaminopimelate + H+ => L-lysine + CO2 (EC 4.1.1.20)
   enzyme: diaminopimelate decarboxylase, encoded by Anaoc.0601s0010, Anaoc.0003s1578, Anaoc.0011s0542
15. O-phospho-L-homoserine + H2O => phosphate + L-threonine (EC 4.2.3.1)
   enzyme: threonine synthase, encoded by Anaoc.0007s0518, Anaoc.0004s1021, Anaoc.0019s0604
   follows step 4

Genes (41): Anaoc.0014s0744, Anaoc.0012s0092, Anaoc.0012s0083, Anaoc.0012s0091, Anaoc.0006s0554, Anaoc.0901s0015, Anaoc.0009s1330, Anaoc.0002s0196, Anaoc.0669s0009, Anaoc.0012s0075, Anaoc.0012s0082, Anaoc.0012s0062, Anaoc.0010s1184, Anaoc.0889s0004, Anaoc.0011s0250, Anaoc.0020s0734, Anaoc.0001s2486, Anaoc.0008s0981, Anaoc.1235s0010, Anaoc.1235s0011, Anaoc.0005s0545, Anaoc.0005s1910, Anaoc.0005s0544, Anaoc.0680s0002, Anaoc.0001s1699, Anaoc.0011s1086, Anaoc.0881s0002, Anaoc.0011s1226, Anaoc.0018s0294, Anaoc.0016s1368, Anaoc.0009s0858, Anaoc.0012s0415, Anaoc.0003s1046, Anaoc.0011s0123, Anaoc.0001s0433, Anaoc.0601s0010, Anaoc.0003s1578, Anaoc.0011s0542, Anaoc.0007s0518, Anaoc.0004s1021, Anaoc.0019s0604

This is the pathway superpathway of L-lysine, L-threonine and L-methionine biosynthesis II

Identifier: PWY-724
Pathway class: Amino Acid Biosynthesis
Sub-pathways: L-lysine biosynthesis VI; L-homoserine biosynthesis; L-methionine biosynthesis II (plants); L-threonine biosynthesis
Evidence in the reference record: computational

Summary (from the reference record of this pathway):
Summary from MetaCyc: Unlike the microbial aspartate superpathway where O-succinyl-homoserine is the intermediate for methionine biosynthesis from homoserine whereas O-phospho-homoserine is the intermediate for threonine biosynthesis (see superpathway of L-lysine, L-threonine and L-methionine biosynthesis I), plants utilize O-phospho-homoserine for the synthesis of both methionine and threonine. Thus in the plant aspartate superpathway O-phospho-homoserine is the branching point for methione and threonine biosynthesis, whereas in the microbial super pathway homoserine is the branching point.
